Organism: Erpornis zantholeuca. Proteins placed by automatic annotation (unreviewed entries).

Member: small monomeric GTPase (EC 3.6.5.2). Genes: Rab40c (ERPZAN_R03468, A0A7L2XGY4)
  GTP + H2O = GDP + phosphate + H(+) [RHEA:19669]
Other members. Genes: Rnf182_0 (ERPZAN_R08781, A0A7L2X3A2), Asb7 (ERPZAN_R00471, A0A7L2X531), Cul4b (ERPZAN_R05979, A0A7L2X568), March4 (ERPZAN_R06827, A0A7L2X584), Rnf152 (ERPZAN_R02736, A0A7L2X5Z3), Fbxo5 (ERPZAN_R00825, A0A7L2X6V4), Znrf3 (ERPZAN_R07132, A0A7L2X7C9), Klhl17 (ERPZAN_R03563, A0A7L2X7T6), Klhl36 (ERPZAN_R10283, A0A7L2X7Y2), Nedd4l (ERPZAN_R13307, A0A7L2X823), Rnf182_1 (ERPZAN_R00905, A0A7L2X8R5), Neurl2 (ERPZAN_R02975, A0A7L2X9B8), Spsb1 (ERPZAN_R05944, A0A7L2X9C9), Asb10 (ERPZAN_R08764, A0A7L2X9N9), Cbll1 (ERPZAN_R11323, A0A7L2XA77), Rnf40 (ERPZAN_R02600, A0A7L2XAK9), Tiparp (ERPZAN_R12489, A0A7L2XAY3), Cblb (ERPZAN_R05502, A0A7L2XAZ6), Kctd21 (ERPZAN_R07951, A0A7L2XB35), Asb6 (ERPZAN_R09078, A0A7L2XBT6), Wsb1 (ERPZAN_R11539, A0A7L2XCC9), Ube4a (ERPZAN_R12954, A0A7L2XDF2), Socs6 (ERPZAN_R08279, A0A7L2XDG3), Sh3rf3 (ERPZAN_R11029, A0A7L2XDS5), Dtx1 (ERPZAN_R09503, A0A7L2XE50), Rnf146 (ERPZAN_R09617, A0A7L2XE86), Rnf114 (ERPZAN_R08905, A0A7L2XED7), Dtx4 (ERPZAN_R06231, A0A7L2XEK8), Ube4b (ERPZAN_R05943, A0A7L2XFC8), Siah1 (ERPZAN_R01362, A0A7L2XGG3), Dtx3l_0 (ERPZAN_R04574, A0A7L2XH53), Socs3 (ERPZAN_R07149, A0A7L2XH73), Hectd1 (ERPZAN_R06740, A0A7L2XH87), Socs1_1 (ERPZAN_R11743, A0A7L2XHH9), Asb14 (ERPZAN_R00692, A0A7L2XI16), Asb9 (ERPZAN_R13211, A0A7L2XIZ6), Asb11 (ERPZAN_R13217, A0A7L2XJ01), Asb3 (ERPZAN_R05201, A0A7L2XJ20), Anapc2 (ERPZAN_R13091, A0A7L2XJZ3), Cul1 (ERPZAN_R12519, A0A7L2XKJ3), Uba6 (ERPZAN_R02147, A0A7L2XKR9), Trip12 (ERPZAN_R04258, A0A7L2XL73), Klhl3 (ERPZAN_R00994, A0A7L2XL89), Smurf1 (ERPZAN_R05947, A0A7L2XLI5), Rnf138 (ERPZAN_R02477, A0A7L2XLS8), Fbxo31 (ERPZAN_R10594, A0A7L2XLU0), Spop (ERPZAN_R00659, A0A7L2XLW5), Nedd4 (ERPZAN_R06579, A0A7L2XP04), Ubac1 (ERPZAN_R04364, A0A7L2XP71), Dtx2 (ERPZAN_R07159, A0A7L2XPR4), Asb13 (ERPZAN_R01271, A0A7L2XPW3), Rnf43 (ERPZAN_R13114, A0A7L2XR11), Rnf185 (ERPZAN_R00130, A0A7L2XRG5), Crbn (ERPZAN_R07926, A0A7L2XRK7), Cul3 (ERPZAN_R02467, A0A7L2XSW6), Ltn1_0 (ERPZAN_R03609, A0A7L2XT70), Fbxo45 (ERPZAN_R12805, A0A7L2XTL1), Ltn1_1 (ERPZAN_R03610, A0A7L2XTQ0), Hecw1 (ERPZAN_R07746, A0A7L2XU05), Asb8 (ERPZAN_R05128, A0A7L2XUK2), Rnf166 (ERPZAN_R06611, A0A7L2XV05), Asb2 (ERPZAN_R02465, A0A7L2XVB5), Rnf20 (ERPZAN_R12486, A0A7L2XVI0), Cul4a (ERPZAN_R03665, A0A7L2XW32), Klhl22 (ERPZAN_R03001, A0A7L2XWL3), Uhrf1 (ERPZAN_R11551, A0A7L2XXW2), Itch (ERPZAN_R13491, A0A7L2XXZ2), Asb18 (ERPZAN_R05332, A0A7L2XYF4), Fbxo43 (ERPZAN_R06993, A0A7L2XYV1), Mkrn1_1 (ERPZAN_R05073, A0A7L2Y197), Dcaf13 (ERPZAN_R07879, A0A7L2Y1H6), Fbxo25 (ERPZAN_R13877, A0A7L2Y2K7), Spsb4 (ERPZAN_R03869, A0A7L2Y2N6), Socs5 (ERPZAN_R06528, A0A7L2Y2P8), Tulp4 (ERPZAN_R06863, A0A7L2Y2W3), Traf6 (ERPZAN_R09459, A0A7L2Y2Z7), Siah2 (ERPZAN_R09983, A0A7L2Y332), Mib1 (ERPZAN_R12444, A0A7L2Y3L1), Asb4 (ERPZAN_R04008, A0A7L2Y3P5), Rad18 (ERPZAN_R01898, A0A7L2Y3S8), Prpf19 (ERPZAN_R01658, A0A7L2Y3T0), Rnf2b (ERPZAN_R05570, A0A7L2Y3U7), Asb1 (ERPZAN_R06386, A0A7L2Y442), Rnf2 (ERPZAN_R00708, A0A7L2Y4B9), Cish (ERPZAN_R00176, A0A7L2Y4D0), Dtx3l_1 (ERPZAN_R06101, A0A7L2Y4L6), Mylip (ERPZAN_R09602, A0A7L2Y4N9), Wsb2 (ERPZAN_R13708, A0A7L2Y4U3), Mib2 (ERPZAN_R07734, A0A7L2Y523), Socs4 (ERPZAN_R00719, A0A7L2Y563), Socs7 (ERPZAN_R12508, A0A7L2Y5H8), Klhl25 (ERPZAN_R13703, A0A7L2Y5N6), Anapc16 (ERPZAN_R11476, A0A7L2Y600), Ddb1 (ERPZAN_R01660, A0A7L2Y619), Spsb3 (ERPZAN_R10160, A0A7L2Y6G8), Siah3 (ERPZAN_R11858, A0A7L2Y916)

Pathway: protein ubiquitination (protein modification) in Erpornis zantholeuca.
